EMBL GEMs Thermoanaerobacterium thermosaccharolyticum DSM 571: NAD Metabolism
Organism: Thermoanaerobacterium thermosaccharolyticum DSM 571
3 reactions and 3 genes.
The model file names no subsystems; reactions are grouped by the subsystem or pathway that their identifiers have in BiGG, VMH, KEGG or MetaCyc, so a group may be only a fragment of its pathway.

1. Nicotinate-mononucleotide adenylyltransferase (NADS2), EC 6.3.5.1
   ATP + Deamino-NAD+ + L-Glutamine + H2O -> AMP + L-Glutamate + H+ + NAD+ + Diphosphate  (cytosol)
   Genes: TTHE_RS04475 or mnmA

2. Nicotinamide ribonucleotide phosphohydrolase (NMNHYD), EC 3.1.3.5
   H2O + NMN -> Phosphate + N Ribosylnicotinamide C11H15N2O5  (cytosol)

3. Purine nucleoside phosphorylase (PNP), EC 2.4.2.1
   Phosphate + N Ribosylnicotinamide C11H15N2O5 <-> H+ + Nicotinamide + Alpha-D-Ribose 1-phosphate  (cytosol)
   Genes: deoD

Genes: TTHE_RS04475, mnmA, deoD